Menaquinone biosynthesis in Epilithonimonas lactis

Class: Quinol/quinone metabolism. Proteins placed by automatic annotation (unreviewed entries).

Sub-pathway: menaquinol from 1,4-dihydroxy-2-naphthoate
Step 1 of 2: 1,4-dihydroxy-2-naphthoate polyprenyltransferase (EC 2.5.1.74). Genes: menA (IO89_18770, A0A085B6S9)
  an all-trans-polyprenyl diphosphate + 1,4-dihydroxy-2-naphthoate + H(+) = a 2-demethylmenaquinol + CO2 + diphosphate [RHEA:26478]
Step 2 of 2: demethylmenaquinone methyltransferase (EC 2.1.1.163). Genes: menG (IO89_07540, A0A085BH87)
  a 2-demethylmenaquinol + S-adenosyl-L-methionine = a menaquinol + S-adenosyl-L-homocysteine + H(+) [RHEA:42640]

Not placed at a step:
Member: 2-succinyl-5-enolpyruvyl-6-hydroxy-3-cyclohexene-1-carboxylic-acid synthase (EC 2.2.1.9). Genes: menD (IO89_03900, A0A085BMM5)
  isochorismate + 2-oxoglutarate + H(+) = 5-enolpyruvoyl-6-hydroxy-2-succinyl-cyclohex-3-ene-1-carboxylate + CO2 [RHEA:25593]
Member: 1,4-dihydroxy-2-naphthoyl-CoA synthase (EC 4.1.3.36). Genes: menB (IO89_18775, A0A085B6T0)
  2-succinylbenzoyl-CoA + H(+) = 1,4-dihydroxy-2-naphthoyl-CoA + H2O [RHEA:26562]
